Pathway: Quorum sensing - Sphingomonas suaedae
KEGG pathway ssua02024
Organism: Sphingomonas suaedae (Prokaryotes > Bacteria > Alphaproteobacteria > Sphingomonas)
Derived from the reference map by orthology, which does not show that the pathway is active here.
Class: Cellular Processes > Cellular community - prokaryotes

Quorum sensing (QS) is a regulatory system that allows bacteria to share information about cell density and adjust gene expression accordingly. All QS bacteria produce and release chemical signal molecules called autoinducers (AIs) that increase in concentration as a function of cell density. The most commonly studied AIs belong to one of the following three categories: acylated homoserine lactones, also referred to as AI-1, used by Gram-negative bacteria; peptide signals, used by Gram-positive bacteria; and AI-2, used by both Gram-negative and Gram-positive bacteria. QS can be divided into at least 4 steps: production of AIs by the bacterial cell; release of AIs, either actively or passively, into the surrounding environment; recognition of AIs by specific receptors; and leading to changes in gene regulation once they exceed a threshold concentration. The processes controlled by QS include virulence, competence, conjugation, antibiotic production, motility, sporulation, and biofilm formation.

[Genes]
- FPZ54_04650: RNA chaperone Hfq [K03666]
- trpE (FPZ54_05320): anthranilate synthase component I [K01657; EC 4.1.3.27]
- FPZ54_18855: aminodeoxychorismate/anthranilate synthase component II [K01658; EC 4.1.3.27]
- FPZ54_05330: 3-deoxy-7-phosphoheptulonate synthase class II [K01626; EC 2.5.1.54]
- FPZ54_09145: response regulator [K07667]
- trbB (FPZ54_03890): P-type conjugative transfer ATPase TrbB [K20527; EC 7.4.2.8]
- trbB (FPZ54_14070): P-type conjugative transfer ATPase TrbB [K20527; EC 7.4.2.8]
- FPZ54_03895: conjugal transfer protein TrbC [K20528]
- FPZ54_14075: conjugal transfer protein TrbC [K20528]
- FPZ54_03900: conjugal transfer protein [K20529]
- FPZ54_14080: conjugal transfer protein [K20529]
- FPZ54_03905: conjugal transfer protein TrbE [K20530; EC 7.4.2.8]
- FPZ54_14085: conjugal transfer protein TrbE [K20530; EC 7.4.2.8]
- trbJ (FPZ54_03910): P-type conjugative transfer protein TrbJ [K20266]
- trbJ (FPZ54_14090): P-type conjugative transfer protein TrbJ [K20266]
- trbL (FPZ54_03915): P-type conjugative transfer protein TrbL [K07344]
- trbL (FPZ54_14100): P-type conjugative transfer protein TrbL [K07344]
- FPZ54_03920: conjugal transfer protein TrbF [K20531]
- FPZ54_14105: conjugal transfer protein TrbF [K20531]
- trbG (FPZ54_03925): P-type conjugative transfer protein TrbG [K20532]
- trbG (FPZ54_14110): P-type conjugative transfer protein TrbG [K20532]
- FPZ54_03930: TrbI/VirB10 family protein [K20533]
- FPZ54_14115: TrbI/VirB10 family protein [K20533]
- FPZ54_08440: long-chain fatty acid--CoA ligase [K01897; EC 6.2.1.3]
- FPZ54_10830: AMP-binding protein [K01897; EC 6.2.1.3]
- FPZ54_11380: long-chain fatty acid--CoA ligase [K01897; EC 6.2.1.3]
- FPZ54_15940: long-chain fatty acid--CoA ligase [K01897; EC 6.2.1.3]
- FPZ54_02715: hypothetical protein [K09823]
- FPZ54_11825: transcriptional repressor [K09823]
- ribA (FPZ54_14300): GTP cyclohydrolase II [K01497; EC 3.5.4.25]
- ribD (FPZ54_15775): bifunctional diaminohydroxyphosphoribosylaminopyrimidine deaminase/5-amino-6-(5-phosphoribosylamino)uracil reductase RibD [K11752; EC 3.5.4.26, 1.1.1.193]
- FPZ54_02185: ABC transporter substrate-binding protein [K15580]
- yidC (FPZ54_07140): membrane protein insertase YidC [K03217]
- secE (FPZ54_07765): preprotein translocase subunit SecE [K03073]
- secG (FPZ54_04090): preprotein translocase subunit SecG [K03075]
- secY (FPZ54_01235): preprotein translocase subunit SecY [K03076]
- yajC (FPZ54_06580): preprotein translocase subunit YajC [K03210]
- secA (FPZ54_00145): preprotein translocase subunit SecA [K03070; EC 7.4.2.8]
- ftsY (FPZ54_03140): signal recognition particle-docking protein FtsY [K03110]
- secB (FPZ54_07190): protein-export chaperone SecB [K03071]
- FPZ54_03160: signal recognition particle protein [K03106; EC 3.6.5.4]
- FPZ54_16070: TrbI/VirB10 family protein [K20533]

[Compounds on the reference map, across all species]
Oxygen; Orthophosphate; Sulfate; Succinate semialdehyde; 4-Aminobutanoate; L-Noradrenaline; L-Adrenaline; L-Fucose; N-Butyryl-L-homoserine lactone; N-(3-Oxooctanoyl)homoserine lactone; N-Heptanoylhomoserine lactone; N-(3-Hydroxy-7-cis-tetradecenoyl)homoserine lactone; 2-Heptyl-3-hydroxy-quinolone; AI-2; 3',5'-Cyclic diGMP; CAI-1; N-Acyl-L-homoserine lactone; cis-11-Methyl-2-dodecenoic acid; 2-Heptyl-4(1H)-quinolone; N-(4-Coumaroyl)-L-homoserine lactone; (4S)-4-Hydroxy-5-phosphooxypentane-2,3-dione; N-(3-Hydroxybutanoyl)-L-homoserine lactone; N-Hexanoyl-L-homoserine lactone; N-(3-Oxohexanoyl)-L-homoserine lactone; N-Octanoyl-L-homoserine lactone; N-3-Hydroxyoctanoyl-L-homoserine lactone; N-3-Oxo-dodecanoyl-L-homoserine lactone; cis-2-Dodecenoic acid; AIP-1; CSP; CSP; Blp; SHP2; SHP3; cCF10; iCF10; cAD1; iAD1; ComX pheromone; PhrA pentapeptide; PhrC pentapeptide; PhrE pentapeptide; PhrF pentapeptide; PhrG pentapeptide; PhrH pentapeptide; PhrK pentapeptide; NprX peptide; PapR peptide; AIP-2; AIP-3; AIP-4; AgrD peptide; AgrD1 peptide; GBAP; R-THMF

[Related pathways]
- Flagellar assembly
